One subsystem of AGORA2 Subdoligranulum sp 4 3 54A2FAA, a genome-scale metabolic model of Subdoligranulum sp 4 3 54A2FAA, version 2.01: 67 reactions and 5 genes.

1. 3-oxoacyl-[acyl-carrier-protein] reductase (n-C10:0), EC 1.1.1.100
   3-Oxodecanoyl-[acyl-carrier protein] + H+ + NADPH <=> (R)-3-Hydroxydecanoyl-[acyl-carrier protein] + NADP+  (cytosol)
   Genes: HMPREF1032_RS04890 or HMPREF1032_RS02265 or HMPREF1032_RS03735 or HMPREF1032_RS13975 or HMPREF1032_RS00735
   MetaNetX MNXR68183

2. 10-methyl-3-oxo-undecanoyl-ACPNADP+ oxidoreductase, EC 1.1.1.100
   10-methyl-3-oxo-undecanoyl-ACP + H+ + NADPH <=> 10-methyl-3-hydroxy-undecanoyl-ACP + NADP+  (cytosol)
   Genes: HMPREF1032_RS13975 or HMPREF1032_RS03735 or HMPREF1032_RS00735 or HMPREF1032_RS04890 or HMPREF1032_RS02265
   MetaNetX MNXR27696

3. 3-oxoacyl-[acyl-carrier-protein] reductase (n-C12:0), EC 1.1.1.100
   3-Oxododecanoyl-[acyl-carrier protein] + H+ + NADPH <=> (R)-3-Hydroxydodecanoyl-[acyl-carrier protein] + NADP+  (cytosol)
   Genes: HMPREF1032_RS00735 or HMPREF1032_RS13975 or HMPREF1032_RS03735 or HMPREF1032_RS02265 or HMPREF1032_RS04890
   MetaNetX MNXR68184

4. 12-methyl-3-oxo-tridecanoyl-ACPNADP+ oxidoreductase, EC 1.1.1.100
   12-methyl-3-oxo-tridecanoyl-ACP + H+ + NADPH <=> 12-methyl-3-hydroxy-tridecanoyl-ACP + NADP+  (cytosol)
   Genes: HMPREF1032_RS02265 or HMPREF1032_RS04890 or HMPREF1032_RS00735 or HMPREF1032_RS03735 or HMPREF1032_RS13975
   MetaNetX MNXR27700

5. 3-oxoacyl-[acyl-carrier-protein] reductase (n-C14:0), EC 1.1.1.100
   3-Oxotetradecanoyl-[acyl-carrier protein] + H+ + NADPH <=> (R)-3-Hydroxytetradecanoyl-[acyl-carrier protein] + NADP+  (cytosol)
   Genes: HMPREF1032_RS13975 or HMPREF1032_RS03735 or HMPREF1032_RS00735 or HMPREF1032_RS04890 or HMPREF1032_RS02265
   MetaNetX MNXR68185

6. 14-methyl-3-oxo-pentadecanoyl-ACPNADP+ oxidoreductase, EC 1.1.1.100
   14-methyl-3-oxo-pentadecanoyl-ACP + H+ + NADPH <=> 14-methyl-3-hydroxy-pentadecanoyl-ACP + NADP+  (cytosol)
   Genes: HMPREF1032_RS03735 or HMPREF1032_RS13975 or HMPREF1032_RS00735 or HMPREF1032_RS04890 or HMPREF1032_RS02265
   MetaNetX MNXR27704

7. 3-oxoacyl-[acyl-carrier-protein] reductase (n-C16:0), EC 1.1.1.100
   3-Oxohexadecanoyl-[acyl-carrier protein] + H+ + NADPH <=> R-3-hydroxypalmitoyl-[acyl-carrier protein] + NADP+  (cytosol)
   Genes: HMPREF1032_RS00735 or HMPREF1032_RS03735 or HMPREF1032_RS13975 or HMPREF1032_RS02265 or HMPREF1032_RS04890
   MetaNetX MNXR68186

8. 3-oxoacyl-[acyl-carrier-protein] reductase (n-C18:0), EC 1.1.1.100
   3-Oxooctadecanoyl-[acyl-carrier protein] + H+ + NADPH <=> (R)-3-Hydroxyoctadecanoyl-[acyl-carrier protein] + NADP+  (cytosol)
   Genes: HMPREF1032_RS02265 or HMPREF1032_RS04890 or HMPREF1032_RS00735 or HMPREF1032_RS03735 or HMPREF1032_RS13975
   MetaNetX MNXR27735

9. 4-methyl-3-oxo-pentanoyl-ACPNADP+ oxidoreductase, EC 1.1.1.100
   4-methyl-3-oxo-pentanoyl-ACP + H+ + NADPH <=> 4-methyl-3-hydroxy-pentanoyl-ACP + NADP+  (cytosol)
   Genes: HMPREF1032_RS04890 or HMPREF1032_RS02265 or HMPREF1032_RS13975 or HMPREF1032_RS03735 or HMPREF1032_RS00735
   MetaNetX MNXR27684

10. 3-oxoacyl-[acyl-carrier-protein] reductase (n-C6:0), EC 1.1.1.100
   3-Oxohexanoyl-[acyl-carrier protein] + H+ + NADPH <=> (R)-3-Hydroxyhexanoyl-[acyl-carrier protein] + NADP+  (cytosol)
   Genes: HMPREF1032_RS04890 or HMPREF1032_RS02265 or HMPREF1032_RS13975 or HMPREF1032_RS03735 or HMPREF1032_RS00735
   MetaNetX MNXR68190

11. 6-methyl-3-oxo-heptanoyl-ACPNADP+ oxidoreductase, EC 1.1.1.100
   6-methyl-3-oxo-heptanoyl-ACP + H+ + NADPH <=> 6-methyl-3-hydroxy-heptanoyl-ACP + NADP+  (cytosol)
   Genes: HMPREF1032_RS02265 or HMPREF1032_RS04890 or HMPREF1032_RS00735 or HMPREF1032_RS03735 or HMPREF1032_RS13975
   MetaNetX MNXR27688

12. 3-oxoacyl-[acyl-carrier-protein] reductase (n-C8:0), EC 1.1.1.100
   3-Oxooctanoyl-[acyl-carrier protein] + H+ + NADPH <=> (R)-3-Hydroxyoctanoyl-[acyl-carrier protein] + NADP+  (cytosol)
   Genes: HMPREF1032_RS00735 or HMPREF1032_RS13975 or HMPREF1032_RS03735 or HMPREF1032_RS02265 or HMPREF1032_RS04890
   MetaNetX MNXR68191

13. 8-methyl-3-oxo-nonanoyl-ACPNADP+ oxidoreductase, EC 1.1.1.100
   8-methyl-3-oxo-nonanoyl-ACP + H+ + NADPH <=> 8-methyl-3-hydroxy-nonanoyl-ACP + NADP+  (cytosol)
   Genes: HMPREF1032_RS02265 or HMPREF1032_RS04890 or HMPREF1032_RS00735 or HMPREF1032_RS13975 or HMPREF1032_RS03735
   MetaNetX MNXR27692

14. 3-hydroxyacyl-CoA ((R)-3-hydroxybutanoyl-CoA), EC 4.2.1.55
   (R)-3-hydroxybutanoyl-CoA(4-) <=> crotonoyl-CoA(4-) + H2O  (cytosol)
   MetaNetX MNXR154

15. 3-hydroxyacyl-CoA dehydratase (3-hydroxybutanoyl-CoA), EC 4.2.1.17
   (S)-3-hydroxybutanoyl-CoA(4-) <=> crotonoyl-CoA(4-) + H2O  (cytosol)
   MetaNetX MNXR1863

16. 3-hydroxyacyl-CoA dehydrogenase (acetoacetyl-CoA), EC 1.1.1.35
   Acetoacetyl-CoA + H+ + NADH <=> (S)-3-hydroxybutanoyl-CoA(4-) + NAD+  (cytosol)
   MetaNetX MNXR2899

17. 10-methyl-3-hydroxy-dodecanoyl-ACP hydro-lyase, EC 4.2.1.59
   10-methyl-3-hydroxy-dodecanoyl-ACP => 10-methyl-trans-dodec-2-enoyl-ACP + H2O  (cytosol)
   MetaNetX MNXR27647

18. 10mtddec2eACP[c][e]:nad[c]P+ oxidoreductase (A-specific), EC 1.3.1.10
   10-methyl-trans-dodec-2-enoyl-ACP + H+ + NADPH => 10-methyl-dodecanoyl-ACP + NADP+  (cytosol)
   MetaNetX MNXR27648

19. 10-methyl-dodecanoyl-ACPmalonyl-[acyl-carrier-protein] C-acyltransferase (decarboxylating), EC 2.3.1.41
   10-methyl-dodecanoyl-ACP + H+ + Malonyl-[acyl-carrier protein] => 12-methyl-3-oxo-tetra-decanoyl-ACP + acyl carrier protein + CO2  (cytosol)
   MetaNetX MNXR47558

20. 12-methyl-3-oxo-tetra-decanoyl-ACPNADP+ oxidoreductase, EC 1.1.1.100
   12-methyl-3-oxo-tetra-decanoyl-ACP + H+ + NADPH <=> 12-methyl-3-hydroxy-tetra-decanoyl-ACP + NADP+  (cytosol)
   Genes: HMPREF1032_RS00735 or HMPREF1032_RS13975 or HMPREF1032_RS03735 or HMPREF1032_RS02265 or HMPREF1032_RS04890
   MetaNetX MNXR27650

21. 12-methyl-3-hydroxy-tetra-decanoyl-ACP hydro-lyase, EC 4.2.1.59
   12-methyl-3-hydroxy-tetra-decanoyl-ACP => 12-methyl-trans-tetra-dec-2-enoyl-ACP + H2O  (cytosol)
   MetaNetX MNXR27651

22. 12-methyl-trans-tetra-dec-2-enoyl-ACPNAD+ oxidoreductase (A-specific), EC 1.3.1.9
   12-methyl-trans-tetra-dec-2-enoyl-ACP + H+ + NADH => 12-methyl-tetra-decanoyl-ACP + NAD+  (cytosol)
   MetaNetX MNXR27711

23. 12-methyl-tetra-decanoyl-ACPmalonyl-[acyl-carrier-protein] C-acyltransferase (decarboxylating), EC 2.3.1.41
   12-methyl-tetra-decanoyl-ACP + H+ + Malonyl-[acyl-carrier protein] => 14-methyl-3-oxo-hexa-decanoyl-ACP + acyl carrier protein + CO2  (cytosol)
   MetaNetX MNXR47559

24. 14-methyl-3-oxo-hexa-decanoyl-ACPNADP+ oxidoreductase, EC 1.1.1.100
   14-methyl-3-oxo-hexa-decanoyl-ACP + H+ + NADPH <=> 14-methyl-3-hydroxy-hexa-decanoyl-ACP + NADP+  (cytosol)
   Genes: HMPREF1032_RS13975 or HMPREF1032_RS03735 or HMPREF1032_RS00735 or HMPREF1032_RS04890 or HMPREF1032_RS02265
   MetaNetX MNXR27654

25. 14-methyl-3-hydroxy-hexa-decanoyl-ACP hydro-lyase, EC 4.2.1.59
   14-methyl-3-hydroxy-hexa-decanoyl-ACP => 14-methyl-trans-hexa-dec-2-enoyl-ACP + H2O  (cytosol)
   MetaNetX MNXR27655

26. 14mtpalm2eACP[c][e]:nad[c]P+ oxidoreductase (A-specific), EC 1.3.1.10
   14-methyl-trans-hexa-dec-2-enoyl-ACP + H+ + NADPH => 14-methyl-hexa-decanoyl-ACP + NADP+  (cytosol)
   MetaNetX MNXR27656

27. acyl-[acyl-carrier-protein] synthetase  (n-C18:0), EC 6.2.1.20
   acyl carrier protein + ATP + octadecanoate (n-C18:0) => AMP + Octadecanoyl-ACP (n-C18:0ACP) + Diphosphate  (cytosol)
   MetaNetX MNXR81446

28. Fatty acid biosynthesis (n-C18:0), reversed
   7 acyl carrier protein + 7 CO2 + 8 H2O + 16 NADP+ + Octadecanoyl-ACP (n-C18:0ACP) => Acetoacetyl-ACP + 23 H+ + 7 Malonyl-[acyl-carrier protein] + 16 NADPH  (cytosol)
   MetaNetX MNXR47354

29. 3-oxoacyl-[acyl-carrier-protein] reductase (n-C4:0), EC 1.1.1.100
   Acetoacetyl-ACP + H+ + NADPH <=> (3R)-3-Hydroxyacyl-[acyl-carrier protein] + NADP+  (cytosol)
   Genes: HMPREF1032_RS02265 or HMPREF1032_RS04890 or HMPREF1032_RS00735 or HMPREF1032_RS13975 or HMPREF1032_RS03735
   MetaNetX MNXR74285

30. 11-methyl-dodecanoyl-ACPmalonyl-[acyl-carrier-protein] C-acyltransferase (decarboxylating), EC 2.3.1.41
   11-methyl-dodecanoyl-ACP + H+ + Malonyl-[acyl-carrier protein] => 13-methyl-3-oxo-tetra-decanoyl-ACP + acyl carrier protein + CO2  (cytosol)
   MetaNetX MNXR47565

31. 13-methyl-3-oxo-tetra-decanoyl-ACPNADP+ oxidoreductase, EC 1.1.1.100
   13-methyl-3-oxo-tetra-decanoyl-ACP + H+ + NADPH <=> 13-methyl-3-hydroxy-tetra-decanoyl-ACP + NADP+  (cytosol)
   Genes: HMPREF1032_RS04890 or HMPREF1032_RS02265 or HMPREF1032_RS13975 or HMPREF1032_RS03735 or HMPREF1032_RS00735
   MetaNetX MNXR27675

32. 13-methyl-3-hydroxy-tetra-decanoyl-ACP hydro-lyase, EC 4.2.1.59
   13-methyl-3-hydroxy-tetra-decanoyl-ACP => 13-methyl-trans-tetra-dec-2-enoyl-ACP + H2O  (cytosol)
   MetaNetX MNXR27676

33. 13-methyl-trans-tetra-dec-2-enoyl-ACPNAD+ oxidoreductase (A-specific), EC 1.3.1.9
   13-methyl-trans-tetra-dec-2-enoyl-ACP + H+ + NADH => 13-methyl-tetra-decanoyl-ACP + NAD+  (cytosol)
   MetaNetX MNXR27717

34. 13-methyl-tetra-decanoyl-ACPmalonyl-[acyl-carrier-protein] C-acyltransferase (decarboxylating), EC 2.3.1.41
   13-methyl-tetra-decanoyl-ACP + H+ + Malonyl-[acyl-carrier protein] => 15-methyl-3-oxo-hexa-decanoyl-ACP + acyl carrier protein + CO2  (cytosol)
   MetaNetX MNXR47566

35. 15-methyl-3-oxo-hexa-decanoyl-ACPNADP+ oxidoreductase, EC 1.1.1.100
   15-methyl-3-oxo-hexa-decanoyl-ACP + H+ + NADPH <=> 15-methyl-3-hydroxy-hexa-decanoyl-ACP + NADP+  (cytosol)
   Genes: HMPREF1032_RS03735 or HMPREF1032_RS13975 or HMPREF1032_RS00735 or HMPREF1032_RS04890 or HMPREF1032_RS02265
   MetaNetX MNXR27679

36. 15-methyl-3-hydroxy-hexa-decanoyl-ACP hydro-lyase, EC 4.2.1.59
   15-methyl-3-hydroxy-hexa-decanoyl-ACP => 15-methyl-trans-hexa-dec-2-enoyl-ACP + H2O  (cytosol)
   MetaNetX MNXR27680

37. 15mtpalm2eACP[c][e]:nad[c]P+ oxidoreductase (A-specific), EC 1.3.1.10
   15-methyl-trans-hexa-dec-2-enoyl-ACP + H+ + NADPH => 15-methyl-hexa-decanoyl-ACP + NADP+  (cytosol)
   MetaNetX MNXR27681

38. 3-methylbutanoyl-ACPmalonyl-[acyl-carrier-protein] C-acyltransferase (decarboxylating), EC 2.3.1.41
   3-methylbutanoyl-ACP,isovaleryl-ACP + H+ + Malonyl-[acyl-carrier protein] => 5-methyl-3-oxo-hexanoyl-ACP + acyl carrier protein + CO2  (cytosol)
   MetaNetX MNXR47561

39. 5-methyl-3-oxo-hexanoyl-ACPNADP+ oxidoreductase, EC 1.1.1.100
   5-methyl-3-oxo-hexanoyl-ACP + H+ + NADPH <=> 5-methyl-3-hydroxy-hexanoyl-ACP + NADP+  (cytosol)
   Genes: HMPREF1032_RS13975 or HMPREF1032_RS03735 or HMPREF1032_RS00735 or HMPREF1032_RS04890 or HMPREF1032_RS02265
   MetaNetX MNXR27659

40. 5-methyl-3-hydroxy-hexanoyl-ACP hydro-lyase, EC 4.2.1.59
   5-methyl-3-hydroxy-hexanoyl-ACP => 5-methyl-trans-hex-2-enoyl-ACP + H2O  (cytosol)
   MetaNetX MNXR27660

41. 5mthex2eACP[c][e]:nad[c]P+ oxidoreductase (A-specific), EC 1.3.1.10
   5-methyl-trans-hex-2-enoyl-ACP + H+ + NADPH => 5-methyl-hexanoyl-ACP + NADP+  (cytosol)
   MetaNetX MNXR27661

42. 5-methyl-hexanoyl-ACPmalonyl-[acyl-carrier-protein] C-acyltransferase (decarboxylating), EC 2.3.1.41
   5-methyl-hexanoyl-ACP + H+ + Malonyl-[acyl-carrier protein] => 7-methyl-3-oxo-octanoyl-ACP + acyl carrier protein + CO2  (cytosol)
   MetaNetX MNXR47562

43. 7-methyl-3-oxo-octanoyl-ACPNADP+ oxidoreductase, EC 1.1.1.100
   7-methyl-3-oxo-octanoyl-ACP + H+ + NADPH <=> 7-methyl-3-hydroxy-octanoyl-ACP + NADP+  (cytosol)
   Genes: HMPREF1032_RS00735 or HMPREF1032_RS03735 or HMPREF1032_RS13975 or HMPREF1032_RS02265 or HMPREF1032_RS04890
   MetaNetX MNXR27663

44. 7-methyl-3-hydroxy-octanoyl-ACP hydro-lyase, EC 4.2.1.59
   7-methyl-3-hydroxy-octanoyl-ACP => 7-methyl-trans-oct-2-enoyl-ACP + H2O  (cytosol)
   MetaNetX MNXR27664

45. 7mtoct2eACP[c][e]:nad[c]P+ oxidoreductase (A-specific), EC 1.3.1.10
   7-methyl-trans-oct-2-enoyl-ACP + H+ + NADPH => 7-methyl-octanoyl-ACP + NADP+  (cytosol)
   MetaNetX MNXR27665

46. 7-methyl-octanoyl-ACPmalonyl-[acyl-carrier-protein] C-acyltransferase (decarboxylating), EC 2.3.1.41
   7-methyl-octanoyl-ACP + H+ + Malonyl-[acyl-carrier protein] => 9-methyl-3-oxo-decanoyl-ACP + acyl carrier protein + CO2  (cytosol)
   MetaNetX MNXR47563

47. 9-methyl-3-oxo-decanoyl-ACPNADP+ oxidoreductase, EC 1.1.1.100
   9-methyl-3-oxo-decanoyl-ACP + H+ + NADPH <=> 9-methyl-3-hydroxy-decanoyl-ACP + NADP+  (cytosol)
   Genes: HMPREF1032_RS04890 or HMPREF1032_RS02265 or HMPREF1032_RS13975 or HMPREF1032_RS03735 or HMPREF1032_RS00735
   MetaNetX MNXR27667

48. 9-methyl-3-hydroxy-decanoyl-ACP hydro-lyase, EC 4.2.1.59
   9-methyl-3-hydroxy-decanoyl-ACP => 9-methyl-trans-dec-2-enoyl-ACP + H2O  (cytosol)
   MetaNetX MNXR27668

49. 9-methyl-trans-dec-2-enoyl-ACPNAD+ oxidoreductase (A-specific), EC 1.3.1.9
   9-methyl-trans-dec-2-enoyl-ACP + H+ + NADH => 9-methyl-decanoyl-ACP + NAD+  (cytosol)
   MetaNetX MNXR27715

50. 9-methyl-decanoyl-ACPmalonyl-[acyl-carrier-protein] C-acyltransferase (decarboxylating), EC 2.3.1.41
   9-methyl-decanoyl-ACP + H+ + Malonyl-[acyl-carrier protein] => 11-methyl-3-oxo-dodecanoyl-ACP + acyl carrier protein + CO2  (cytosol)
   MetaNetX MNXR47564

51. 11-methyl-3-oxo-dodecanoyl-ACPNADP+ oxidoreductase, EC 1.1.1.100
   11-methyl-3-oxo-dodecanoyl-ACP + H+ + NADPH <=> 11-methyl-3-hydroxy-dodecanoyl-ACP + NADP+  (cytosol)
   Genes: HMPREF1032_RS00735 or HMPREF1032_RS13975 or HMPREF1032_RS03735 or HMPREF1032_RS02265 or HMPREF1032_RS04890
   MetaNetX MNXR27671

52. 11-methyl-3-hydroxy-dodecanoyl-ACP hydro-lyase, EC 4.2.1.59
   11-methyl-3-hydroxy-dodecanoyl-ACP => 11-methyl-trans-dodec-2-enoyl-ACP + H2O  (cytosol)
   MetaNetX MNXR27672

53. 11-methyl-trans-dodec-2-enoyl-ACPNAD+ oxidoreductase (A-specific), EC 1.3.1.9
   11-methyl-trans-dodec-2-enoyl-ACP + H+ + NADH => 11-methyl-dodecanoyl-ACP + NAD+  (cytosol)
   MetaNetX MNXR27716

54. 4-methyl-3-oxo-hexanoyl-ACPmalonyl-[acyl-carrier-protein] C-acyltransferase (decarboxylating), EC 2.3.1.41
   2-methylbutanoyl-ACP,2-methylbutyryl-ACP + H+ + Malonyl-[acyl-carrier protein] => 4-methyl-3-oxo-hexanoyl-ACP + acyl carrier protein + CO2  (cytosol)
   MetaNetX MNXR47554

55. 4-methyl-3-oxo-hexanoyl-ACPNADP+ oxidoreductase, EC 1.1.1.100
   4-methyl-3-oxo-hexanoyl-ACP + H+ + NADPH <=> 4-methyl-3-hydroxy-hexanoyl-ACP + NADP+  (cytosol)
   Genes: HMPREF1032_RS13975 or HMPREF1032_RS03735 or HMPREF1032_RS00735 or HMPREF1032_RS04890 or HMPREF1032_RS02265
   MetaNetX MNXR27634

56. 4-methyl-3-hydroxy-hexanoyl-ACP hydro-lyase, EC 4.2.1.59
   4-methyl-3-hydroxy-hexanoyl-ACP => 4-methyl-trans-hex-2-enoyl-ACP + H2O  (cytosol)
   MetaNetX MNXR27635

57. 4mthex2eACP[c][e]:nad[c]P+ oxidoreductase (A-specific), EC 1.3.1.10
   4-methyl-trans-hex-2-enoyl-ACP + H+ + NADPH => 4-methyl-hexanoyl-ACP + NADP+  (cytosol)
   MetaNetX MNXR27636

58. 4-methyl-hexanoyl-ACPmalonyl-[acyl-carrier-protein] C-acyltransferase (decarboxylating), EC 2.3.1.41
   4-methyl-hexanoyl-ACP + H+ + Malonyl-[acyl-carrier protein] => 6-methyl-3-oxo-octanoyl-ACP + acyl carrier protein + CO2  (cytosol)
   MetaNetX MNXR47555

59. 6-methyl-3-oxo-octanoyl-ACPNADP+ oxidoreductase, EC 1.1.1.100
   6-methyl-3-oxo-octanoyl-ACP + H+ + NADPH <=> 6-methyl-3-hydroxy-octanoyl-ACP + NADP+  (cytosol)
   Genes: HMPREF1032_RS13975 or HMPREF1032_RS03735 or HMPREF1032_RS00735 or HMPREF1032_RS04890 or HMPREF1032_RS02265
   MetaNetX MNXR27638

60. 6-methyl-3-hydroxy-octanoyl-ACP hydro-lyase, EC 4.2.1.59
   6-methyl-3-hydroxy-octanoyl-ACP => 6-methyl-trans-oct-2-enoyl-ACP + H2O  (cytosol)
   MetaNetX MNXR27639

61. 6-methyl-trans-oct-2-enoyl-ACPNAD+ oxidoreductase (A-specific), EC 1.3.1.9
   6-methyl-trans-oct-2-enoyl-ACP + H+ + NADH => 6-methyl-octanoyl-ACP + NAD+  (cytosol)
   MetaNetX MNXR27708

62. 6-methyl-octanoyl-ACPmalonyl-[acyl-carrier-protein] C-acyltransferase (decarboxylating), EC 2.3.1.41
   6-methyl-octanoyl-ACP + H+ + Malonyl-[acyl-carrier protein] => 8-methyl-3-oxo-decanoyl-ACP + acyl carrier protein + CO2  (cytosol)
   MetaNetX MNXR47556

63. 8-methyl-3-oxo-decanoyl-ACPNADP+ oxidoreductase, EC 1.1.1.100
   8-methyl-3-oxo-decanoyl-ACP + H+ + NADPH <=> 8-methyl-3-hydroxy-decanoyl-ACP + NADP+  (cytosol)
   Genes: HMPREF1032_RS04890 or HMPREF1032_RS02265 or HMPREF1032_RS13975 or HMPREF1032_RS03735 or HMPREF1032_RS00735
   MetaNetX MNXR27642

64. 8-methyl-3-hydroxy-decanoyl-ACP hydro-lyase, EC 4.2.1.59
   8-methyl-3-hydroxy-decanoyl-ACP => 8-methyl-trans-dec-2-enoyl-ACP + H2O  (cytosol)
   MetaNetX MNXR27643

65. 8-methyl-trans-dec-2-enoyl-ACPNAD+ oxidoreductase (A-specific), EC 1.3.1.9
   8-methyl-trans-dec-2-enoyl-ACP + H+ + NADH => 8-methyl-decanoyl-ACP + NAD+  (cytosol)
   MetaNetX MNXR27709

66. 8-methyl-decanoyl-ACPmalonyl-[acyl-carrier-protein] C-acyltransferase (decarboxylating), EC 2.3.1.41
   8-methyl-decanoyl-ACP + H+ + Malonyl-[acyl-carrier protein] => 10-methyl-3-oxo-dodecanoyl-ACP + acyl carrier protein + CO2  (cytosol)
   MetaNetX MNXR47557

67. 10-methyl-3-oxo-dodecanoyl-ACPNADP+ oxidoreductase, EC 1.1.1.100
   10-methyl-3-oxo-dodecanoyl-ACP + H+ + NADPH <=> 10-methyl-3-hydroxy-dodecanoyl-ACP + NADP+  (cytosol)
   Genes: HMPREF1032_RS04890 or HMPREF1032_RS02265 or HMPREF1032_RS13975 or HMPREF1032_RS03735 or HMPREF1032_RS00735
   MetaNetX MNXR27646

Subsystem: Fatty acid synthesis